tRNA Charging (SMP0393443)

Organism: Bacteroides plebeius
Category: Metabolite Pathway / Metabolic
Propagated by homology from SMP0000820

Compounds and other labels in the diagram
Adenosine diphosphate; Adenosine monophosphate; Adenosine triphosphate; Glycine; Glycyl-tRNA(Gly); Hydrogen Ion; L-Alanine; L-Alanyl-tRNA(Ala); L-Arginine; L-Arginyl-tRNA(Arg); L-Asparagine; L-Asparaginyl-tRNA(Asn); L-Aspartic acid; L-Aspartyl-tRNA(Asp); L-Cysteine; L-Cysteinyl-tRNA(Cys); L-Glutamic acid; L-Glutamine; L-Glutaminyl-tRNA(Gln); L-Glutamyl-tRNA(Glu); L-Histidine; L-Histidyl-tRNA(His); L-Isoleucine; L-Isoleucyl-tRNA(Ile); L-Leucine; L-Leucyl-tRNA(Leu); L-Lysine; L-Lysyl-tRNA(Lys); L-Methionine; L-methionyl-tRNA(Met); L-Phenylalanine; L-Phenylalanyl-tRNA(Phe); L-Proline; L-Prolyl-tRNA(Pro); L-Serine; L-Seryl-tRNA(Ser); L-Threonine; L-Threonyl-tRNA(Thr); L-Tryptophan; L-Tryptophyl-tRNA(Trp); L-Tyrosine; L-Tyrosyl-tRNA(Tyr); L-Valine; L-Valyl-tRNA(Val); Phosphate; Pyrophosphate; tRNA(Ala); tRNA(Arg); tRNA(Asn); tRNA(Asp); tRNA(Cys); tRNA(Gln); tRNA(Glu); tRNA(gly); tRNA(His); tRNA(Ile); tRNA(Leu); tRNA(Lys);  tRNA(Met); tRNA(Phe); tRNA(Pro); tRNA(Ser); tRNA(Thr); tRNA(Trp); tRNA(Tyr); tRNA(Val); Water

Description
This pathway is a compilation of Escherichia coli tRNA charging reactions involving amino acids transported into the cell. The aminoacyl-tRNA synthetase is an enzyme that attaches the appropriate amino acid onto its tRNA by catalyzing the esterification of a specific cognate amino acid or its precursor to one of all its compatible cognate tRNAs to form an aminoacyl-tRNA, which plays an important role in RNA translation. 20 different Aminoacyl-tRNA synthetases can make 20 different types of aa-tRNA for each amino acid according to the genetic code. This process is called "charging" or "loading" the tRNA with amino acid. Ribosome can transfer the amino acid from tRNA to a growing peptide after the tRNA is charged.